Protein modification > glycosylation > N-linked glycosylation > oligosaccharyl transferase (OST) complex > component DGL1
Oryza brachyantha, MapMan bin assignment (PLAZA 5.0)

Identifier: 18.1.1.5.5
Parent bin: Protein modification > glycosylation > N-linked glycosylation > oligosaccharyl transferase (OST) complex

Genes assigned to this bin (1):
- LOC102713923 (dolichyl-diphosphooligosaccharide--protein glycosyltransferase 48 kDa subunit)
